One subsystem of mitoYeastGEM (mitoYeast-GEM), a genome-scale metabolic model of Saccharomyces cerevisiae S288C: 14 reactions and 13 genes.

1. 5-aminolevulinate synthase, EC 2.3.1.37
   H+ + L-glycine + succinyl-CoA -> 5-aminolevulinate + CO2 + CoA  (mitochondrion)
   Genes: HEM1 [YDR232W]

2. glutamyl-tRNA synthetase, EC 6.1.1.17
   ATP + L-glutamate + tRNA(Glu) -> AMP + diphosphate + Glu-tRNA(Glu)  (cytoplasm)
   Genes: GUS1 [YGL245W]

3. glutamyl-tRNA synthetase, EC 6.1.1.17
   ATP + L-glutamate + tRNA(Glu) -> AMP + diphosphate + Glu-tRNA(Glu)  (mitochondrion)
   Genes: MSE1 [YOL033W] or GUS1 [YGL245W]

4. porphobilinogen synthase, EC 4.2.1.24
   2 5-aminolevulinate -> H+ + 2 H2O + porphobilinogen  (cytoplasm)
   Genes: HEM2 [YGL040C]

5. hydroxymethylbilane synthase, EC 2.5.1.61
   H2O + 4 porphobilinogen -> 4 ammonium + preuroporphyrinogen  (cytoplasm)
   Genes: HEM3 [YDL205C]

6. uroporphyrinogen-III synthase, EC 4.2.1.75
   preuroporphyrinogen -> H2O + uroporphyrinogen III  (cytoplasm)
   Genes: HEM4 [YOR278W]

7. uroporphyrinogen decarboxylase (uroporphyrinogen III), EC 4.1.1.37
   4 H+ + uroporphyrinogen III -> 4 CO2 + coproporphyrinogen III  (cytoplasm)
   Genes: HEM12 [YDR047W]

8. coproporphyrinogen oxidase (O2 required), EC 1.3.3.3
   coproporphyrinogen III + 2 H+ + oxygen -> 2 CO2 + 2 H2O + protoporphyrinogen  (cytoplasm)
   Genes: HEM13 [YDR044W]

9. uroporphyrinogen methyltransferase, EC 2.1.1.107
   2 S-adenosyl-L-methionine + uroporphyrinogen III -> H+ + precorrin-2 + 2 S-adenosyl-L-homocysteine  (cytoplasm)
   Genes: MET1 [YKR069W]

10. sirohydrochlorin dehydrogenase, EC 1.3.1.76, 4.99.1.4
   NAD + precorrin-2 -> H+ + NADH + sirohydrochlorin  (cytoplasm)
   Genes: MET8 [YBR213W]

11. sirohydrochlorin ferrochetalase, EC 1.3.1.76, 4.99.1.4
   iron(2+) + sirohydrochlorin -> 3 H+ + siroheme  (cytoplasm)
   Genes: MET8 [YBR213W]

12. protoporphyrinogen oxidase, EC 1.3.3.4
   3 oxygen + 2 protoporphyrinogen -> 6 H2O + 2 protoporphyrin  (mitochondrion)
   Genes: HEM14 [YER014W]

13. ferrochelatase, EC 4.99.1.1
   iron(2+) + protoporphyrin -> ferroheme b + 2 H+  (mitochondrion)
   Genes: HEM15 [YOR176W]

14. Heme O synthase, EC 2.5.1.-
   farnesyl diphosphate + ferroheme b + H2O -> diphosphate + heme o  (mitochondrion)
   Genes: COX10 [YPL172C]

Genes: HEM1, HEM13, HEM15, GUS1, MSE1, COX10, HEM3, HEM2, HEM14, MET8, HEM12, MET1, HEM4

Subsystem: Porphyrin and chlorophyll metabolism